A KEGG organism pathway
Organism: Capnocytophaga stomatis (Prokaryotes > Bacteria > Bacteroidota > Capnocytophaga)
The steps and any description are KEGG's general ones. This genome's genes are matched to them by orthology.

[Reactions]
- Pyruvate => (S)-2-Acetolactate. (S)-2-Acetolactate + CO2 <=> 2 Pyruvate (R00226, EC 2.2.1.6). Catalysed by acetolactate synthase I/II/III large subunit: ilvB (CGC58_04225); acetolactate synthase I/III small subunit: ilvN (CGC58_04230).
- Itaconate <=> Itaconyl-CoA. ATP + Itaconate + CoA <=> ADP + Orthophosphate + Itaconyl-CoA (R02404, EC 6.2.1.5). Catalysed by succinyl-CoA synthetase alpha subunit: CGC58_10745; succinyl-CoA synthetase beta subunit: CGC58_01875.

Name of this pathway: C5-Branched dibasic acid metabolism - Capnocytophaga stomatis
KEGG pathway csto00660
Class: Metabolism > Carbohydrate metabolism
